One subsystem of EMBL GEMs Magnetospirillum marisnigri SP 1, a genome-scale metabolic model of Magnetospirillum marisnigri SP 1: 3 reactions and 3 genes.
The model file names no subsystems; reactions are grouped by the subsystem or pathway that their identifiers have in BiGG, VMH, KEGG or MetaCyc, so a group may be only a fragment of its pathway.

- Crotonoyl-CoA + H+ + NADH -> Butanoyl-CoA + NAD+ in the cytosol. Acyl-CoA dehydrogenase (butanoyl-CoA) (EC 1.3.99.2), encoded by WP_068489725.1 or WP_068494043.1.
- H+ + Trans-Hex-2-enoyl-CoA + NADH -> Hexanoyl-CoA (n-C6:0CoA) + NAD+ in the cytosol. Acyl-CoA dehydrogenase (hexanoyl-CoA) (EC 1.3.1.44), encoded by WP_068489725.1.
- ATP + CoA + Tetradecanoate (n-C14:0) -> AMP + Diphosphate + Tetradecanoyl-CoA (n-C14:0CoA) in the cytosol. Fatty acid  CoA ligase  tetradecanoate, encoded by WP_068489723.1.

Subsystem: Fatty Acid Degradation